Organism: Jezberella montanilacus. Proteins placed by automatic annotation (unreviewed entries).

Other members. Genes: BCM14_2246 (A0A2T0XDV0), BCM14_1579 (A0A2T0XFZ7)

Pathway: siroheme biosynthesis (porphyrin-containing compound metabolism) in Jezberella montanilacus.
